DNA replication in Flagellimonas eckloniae

Class: Genetic information processing. Proteins placed by automatic annotation (unreviewed entries).

Member: ribonucleoside-diphosphate reductase (EC 1.17.4.1). Genes: AAY42_11680 (A0A0Q0XN57)
  a 2'-deoxyribonucleoside 5'-diphosphate + [thioredoxin]-disulfide + H2O = a ribonucleoside 5'-diphosphate + [thioredoxin]-dithiol [RHEA:23252]
Other members. Genes: AAY42_11685 (A0A0Q1CHN8)
